MapMan bin: Chromatin organisation > post-translational histone modification > histone lysine methylation > JmjC group histone demethylase activities > histone demethylase (JMJD6)
Species: Beta vulgaris
Database: MapMan bin assignment (PLAZA 5.0)
Identifier: 12.3.3.8.3
Parent bin: Chromatin organisation > post-translational histone modification > histone lysine methylation > JmjC group histone demethylase activities

Genes assigned to this bin (2):
- EL10Ac5g11804
- EL10Ac1g01165
